Benzoate degradation - Oenococcus oeni
KEGG pathway ooe00362
Organism: Oenococcus oeni (Prokaryotes > Bacteria > Bacilli > Oenococcus)
The steps and any description are KEGG's general ones. This genome's genes are matched to them by orthology.
Class: Metabolism > Xenobiotics biodegradation and metabolism

Reactions
2-Hydroxymuconate <=> gamma-Oxalocrotonate (R03966, EC 5.3.2.6). Catalysed by 4-oxalocrotonate tautomerase: OEOE_0804.
Acetoacetyl-CoA => Acetyl-CoA. 2 Acetyl-CoA <=> CoA + Acetoacetyl-CoA (R00238, EC 2.3.1.9). Catalysed by acetyl-CoA C-acetyltransferase: OEOE_0529.

Compounds on the reference map, across all species
Pyruvate; Acetyl-CoA; Oxaloacetate; Acetaldehyde; Catechol; Succinyl-CoA; Phenol; 4-Hydroxybenzoate; Benzoate; 2,3-Dihydroxybenzoate; 3,4-Dihydroxybenzoate; Acetoacetyl-CoA; Benzoyl-CoA; Glutaryl-CoA; Hydroquinone; 3-Hydroxybenzoate; 2-Hydroxy-2,4-pentadienoate; 2,5-Dihydroxybenzoate; 2-Hydroxymuconate semialdehyde; 3-Oxoadipate; Crotonoyl-CoA; Pimeloyl-CoA; (S)-3-Hydroxybutanoyl-CoA; 3-Carboxy-cis,cis-muconate; 2-Carboxy-2,5-dihydro-5-oxofuran-2-acetate; Benzene; Resorcinol; 2-Maleylacetate; 3-Oxoadipyl-CoA; Glutaconyl-1-CoA; cis,cis-Muconate; 2-Hydroxymuconate; 4-Methoxybenzoate; Benzene-1,2,4-triol; 4-Hydroxybenzoyl-CoA; gamma-Oxalocrotonate; 2-Oxo-2,3-dihydrofuran-5-acetate; 4-Hydroxy-2-oxopentanoate; 2-Pyrone-4,6-dicarboxylate; 3-Hydroxy-cis,cis-muconate; 4-Oxocyclohexanecarboxylate; cis-1,2-Dihydrobenzene-1,2-diol; 4-Carboxy-4-hydroxy-2-oxoadipate; (1E,3E)-4-Hydroxybuta-1,3-diene-1,2,4-tricarboxylate; trans-4-Hydroxycyclohexanecarboxylate; (1E)-4-Oxobut-1-ene-1,2,4-tricarboxylate; 3-Carboxy-2-hydroxymuconate semialdehyde; 4-Carboxy-2-hydroxymuconate semialdehyde; 3-Carboxy-2,5-dihydro-5-oxofuran-2-acetate; 2-Hydroxy-2-hydropyrone-4,6-dicarboxylate; Parapyruvate; 4-Methylene-2-oxoglutarate; (1R,6S)-1,6-Dihydroxycyclohexa-2,4-diene-1-carboxylate; Cyclohexa-1,5-diene-1-carbonyl-CoA; 2-Aminobenzenesulfonate; 3-Sulfocatechol; 3-Hydroxypimeloyl-CoA; 3-Oxopimeloyl-CoA; 6-Carboxyhex-2-enoyl-CoA; 6-Hydroxycyclohex-1-ene-1-carbonyl-CoA; Cyclohexa-2,5-diene-1-carbonyl-CoA; Cyclohexa-1,4-diene-1-carbonyl-CoA; Cyclohex-1-ene-1-carbonyl-CoA; 2-Hydroxycyclohexane-1-carbonyl-CoA; 2-Oxocyclohexane-1-carbonyl-CoA; 6-Oxocyclohex-1-ene-1-carbonyl-CoA; Cyclohexane-1-carboxylate; Cyclohexane-1-carbonyl-CoA; 5-Carboxy-2-pentenoyl-CoA; (S)-5-Oxo-2,5-dihydrofuran-2-acetate; 3,4-Didehydroadipyl-CoA; 3,4-Didehydroadipyl-CoA semialdehyde; 2,3-Epoxy-2,3-dihydrobenzoyl-CoA; 2,6-Dihydroxybenzoate; cis-4-Hydroxycyclohexane-1-carboxylate; 4-Oxocyclohex-2-ene-1-carboxylate; 4-Oxocyclohex-2,5-dienecarboxylate

Related pathways
Glycolysis / Gluconeogenesis; Citrate cycle (TCA cycle); Tyrosine metabolism; Aminobenzoate degradation; Folate biosynthesis
